(R)-pantothenate biosynthesis in Vibrio thalassae

Class: Cofactor biosynthesis. Proteins placed by automatic annotation (unreviewed entries).

Sub-pathway: (R)-pantoate from 3-methyl-2-oxobutanoate
Step 1 of 2: 3-methyl-2-oxobutanoate hydroxymethyltransferase (EC 2.1.2.11). Genes: panB (VTH8203_00510, A0A240EF93)
  (6R)-5,10-methylene-5,6,7,8-tetrahydrofolate + 3-methyl-2-oxobutanoate + H2O = 2-dehydropantoate + (6S)-5,6,7,8-tetrahydrofolate [RHEA:11824]
Step 2 of 2: 2-dehydropantoate 2-reductase (EC 1.1.1.169). Genes: panE_1 (VTH8203_02551, A0A240EJU4), panE_2 (VTH8203_04134, A0A240EPB9)
  (R)-pantoate + NADP(+) = 2-dehydropantoate + NADPH + H(+) [RHEA:16233]

Sub-pathway: (R)-pantothenate from (R)-pantoate and beta-alanine
Step 1 of 1: pantoate--beta-alanine ligase (AMP-forming) (EC 6.3.2.1). Genes: panC (VTH8203_00509, A0A240EDR8)
  (R)-pantoate + beta-alanine + ATP = (R)-pantothenate + AMP + diphosphate + H(+) [RHEA:10912]
